Organism: Malus domestica
Source: MapMan bin assignment (PLAZA 5.0)

Genes assigned to this bin (2):
- MD09G1123500
- MD17G1113900

MapMan bin: Vesicle trafficking > post-Golgi trafficking > vesicle tethering > HOPS/CORVET tethering complexes > component VPS11
Identifier: 22.3.4.9.1
Parent bin: Vesicle trafficking > post-Golgi trafficking > vesicle tethering > HOPS/CORVET tethering complexes
